Pathway: Homologous recombination - Thermomonas aquatica
KEGG pathway thes03440
Organism: Thermomonas aquatica (Prokaryotes > Bacteria > other Gammaproteobacteria > Thermomonas)
Derived from the reference map by orthology, which does not show that the pathway is active here.
Class: Genetic Information Processing > Replication and repair

[Genes]
* recJ (FHQ07_00980): single-stranded-DNA-specific exonuclease RecJ [K07462; EC 3.1.-.-]
* ssb (FHQ07_12095): single-stranded DNA-binding protein [K03111]
* recF (FHQ07_08570): DNA replication/repair protein RecF [K03629]
* recO (FHQ07_03035): DNA repair protein RecO [K03584]
* recR (FHQ07_03190): recombination protein RecR [K06187]
* recA (FHQ07_13625): recombinase RecA [K03553]
* polA (FHQ07_09190): DNA polymerase I [K02335; EC 2.7.7.7]
* ruvA (FHQ07_05550): Holliday junction branch migration protein RuvA [K03550]
* ruvB (FHQ07_05540): Holliday junction branch migration DNA helicase RuvB [K03551; EC 5.6.2.4]
* ruvC (FHQ07_05555): crossover junction endodeoxyribonuclease RuvC [K01159; EC 3.1.21.10]
* recG (FHQ07_11050): ATP-dependent DNA helicase RecG [K03655; EC 5.6.2.4]
* recB (FHQ07_08375): exodeoxyribonuclease V subunit beta [K03582; EC 3.1.11.5]
* recC (FHQ07_08380): exodeoxyribonuclease V subunit gamma [K03583; EC 3.1.11.5]
* recD (FHQ07_08370): exodeoxyribonuclease V subunit alpha [K03581; EC 3.1.11.5]
* dnaE (FHQ07_12980): DNA polymerase III subunit alpha [K02337; EC 2.7.7.7]
* dnaN (FHQ07_08575): DNA polymerase III subunit beta [K02338; EC 2.7.7.7]
* FHQ07_03200: DNA polymerase III subunit gamma/tau [K02343; EC 2.7.7.7]
* FHQ07_12865: DNA polymerase III subunit delta [K02340; EC 2.7.7.7]
* FHQ07_03090: DNA polymerase III subunit delta' [K02341; EC 2.7.7.7]
* dnaQ (FHQ07_03265): DNA polymerase III subunit epsilon [K02342; EC 2.7.7.7]
* FHQ07_06075: DNA polymerase III subunit chi [K02339; EC 2.7.7.7]
* FHQ07_07940: primosomal protein N' [K04066; EC 5.6.2.4]
